Hydrogen sulfide biosynthesis in Nitrosococcus wardiae

Class: Sulfur metabolism. Proteins placed by automatic annotation (unreviewed entries).

Sub-pathway: sulfite from sulfate
Step 2 of 3: adenylyl-sulfate kinase (EC 2.7.1.25). Genes: cysC (E3U44_00815, A0A4P7BXM3)
  adenosine 5'-phosphosulfate + ATP = 3'-phosphoadenylyl sulfate + ADP + H(+) [RHEA:24152]

Sub-pathway: hydrogen sulfide from sulfite (NADPH route)
Step 1 of 1: assimilatory sulfite reductase (NADPH) (EC 1.8.1.2). Genes: cysI (E3U44_16870, A0A4P7C2J4), E3U44_16875 (A0A4P7C2S3)
  hydrogen sulfide + 3 NADP(+) + 3 H2O = sulfite + 3 NADPH + 4 H(+) [RHEA:13801]
